Biosynthesis of various antibiotics - Lysinibacillus macroides
KEGG pathway lmac00998
Organism: Lysinibacillus macroides (Prokaryotes > Bacteria > Bacilli > Lysinibacillus)
Genes are placed on KEGG's reference pathway by orthology. The organism may not use every step.
Class: Metabolism > Biosynthesis of other secondary metabolites

[Reactions]
- Anthraniloyl-CoA => 2-Methylquinolin-4-ol. Anthraniloyl-CoA + 2 Malonyl-CoA <=> 2-Methylquinolin-4-ol + 3 CO2 + 3 CoA (R12049, EC 2.3.1.-). Catalysed by acyl carrier protein: acpP (I6G82_13500).
- O-Phospho-L-serine => N-[(2S)-2-Amino-2-carboxyethyl]-L-glutamate. O-Phospho-L-serine + L-Glutamate <=> N-[(2S)-2-Amino-2-carboxyethyl]-L-glutamate + Orthophosphate (R11705, EC 2.5.1.140). Catalysed by N-(2-amino-2-carboxyethyl)-L-glutamate synthase: sbnA (I6G82_02100).
- N-[(2S)-2-Amino-2-carboxyethyl]-L-glutamate => L-2,3-Diaminopropanoate. N-[(2S)-2-Amino-2-carboxyethyl]-L-glutamate + NAD+ + H2O <=> 2-Oxoglutarate + L-2,3-Diaminopropanoate + NADH + H+ (R11655, EC 1.5.1.51). Catalysed by N-[(2S)-2-amino-2-carboxyethyl]-L-glutamate dehydrogenase: sbnB (I6G82_02105).
